Organism: Hyphomicrobium album. Proteins placed by automatic annotation (unreviewed entries).

Sub-pathway: XMP from IMP
Step 1 of 1: IMP dehydrogenase (EC 1.1.1.205). Genes: guaB (GIW81_06685, A0A6I3KJV9)
  IMP + NAD(+) + H2O = XMP + NADH + H(+) [RHEA:11708]

Pathway: XMP biosynthesis via de novo pathway (purine metabolism) in Hyphomicrobium album.
